Type II secretion/Type IV pili in Thermoleptolyngbya sichuanensis A183

Genome GCF_013177315.1 (Cyanobacteriota); 14 of 27 orthologous groups present.

- FimT, Type IV pilus assembly protein FimT or FimU (COG4970): HPC62_RS09675 (WP_172355195.1, 187 aa)
- GspD, Type II/type III secretion systems/type IV pilus secretin GspD/PulD/PilQ/YscC/InvG/EscC/HrcC,GspD/ SctC family (COG1450): HPC62_RS09725 (WP_228721742.1, 738 aa)
- GspE, Type II secretion system/type IV pilus assembly ATPase GspE/PulE/PilB (COG2804): HPC62_RS04470 (WP_172353936.1, 563 aa), HPC62_RS12825 (WP_172356238.1, 667 aa)
- GspF, Type II secretion system/type IV pilus membrane platform protein GspF/PulF/PilC (COG1459): HPC62_RS12835 (WP_172356242.1, 411 aa)
- GspL, Type II secretion system/type IV pilus alignment protein GspL/PulL/PilM (COG4972): HPC62_RS09710 (WP_172355206.1, 370 aa)
- GspM, Type II secretion system/type IV pilus alignment protein GspM/PulM/PilN (COG3166): HPC62_RS09715 (WP_172355208.1, 271 aa)
- GspO, Type II secretion system/type IV prepilin peptidase GspO/PulO/PilD (COG1989): HPC62_RS05960 (WP_172354192.1, 279 aa)
- GspO, Type II secretion system/type IV prepilin peptidase GspO/PulO/PilD (COG2165): HPC62_RS09665 (WP_172355191.1, 267 aa), HPC62_RS20045 (WP_172359077.1, 161 aa)
- PulJ, Type II secretion system protein PulJ/XcpW (COG4795): HPC62_RS09670 (WP_172355193.1, 336 aa)
- PilO, Type II secretion system/type IV pilus alignment protein PilO (COG3167): HPC62_RS09720 (WP_172355210.1, 273 aa)
- FimV, Type IV pilus assembly protein FimV (COG3170): HPC62_RS07790 (WP_172354581.1, 1763 aa)
- PilE, Type IV pilus minor pilin/pseudopilin PilE (COG4968): HPC62_RS22600 (WP_172358626.1, 179 aa)
- PilF, Type IV pilus assembly pilotin PilF, contains TPR repeats (COG3063): HPC62_RS00700 (WP_172353313.1, 259 aa), HPC62_RS17040 (WP_172357591.1, 759 aa), HPC62_RS17900 (WP_172359024.1, 390 aa), HPC62_RS17950 (WP_172357859.1, 304 aa), HPC62_RS20870 (WP_172358350.1, 471 aa), HPC62_RS21810 (WP_172358503.1, 345 aa)
- PilT, Type IV pilus retraction ATPase PilT/PilU (COG2805): HPC62_RS12830 (WP_172356240.1, 376 aa), HPC62_RS14755 (WP_172356878.1, 459 aa)
Not found in this genome: EpsS (COG6003), GspC (COG3031), GspN (COG6001), GspS (COG6002), ComE (COG4796), PilA (COG4969), PilJ (COG6004), PilV (COG4967), PilW (COG4966), PilX (COG4726), PilY1 (COG3419), PilX2 (COG6006), PilY2 (COG6005)
